Path2Models BMID000000140487: Sulfur metabolism
Organism: Chlamydomonas reinhardtii
12 reactions and 14 genes.
The model assigns no subsystems; reactions are grouped by the KEGG pathway of their KEGG reaction, so a group may be only a fragment of its pathway. Arrows are two-way because the pipeline did not curate directions.

1. ATP:adenylylsulfate 3'-phosphotransferase (MNXR513_i), EC 2.7.1.25
   H(+) + 3'-phosphoadenosine-5'-phosphosulfate + ADP <=> adenosine 5'-phosphosulfate + ATP  (intracellular)
   Genes: CHLRE_16g677500v5 [CHLREDRAFT_184419] or CHLRE_01g030250v5 [CHLREDRAFT_146533]

2. ATP:sulfate adenylyltransferase (MNXR4764_i), EC 2.7.7.4
   H(+) + ATP + sulfate <=> diphosphate(3-) + adenosine 5'-phosphosulfate  (intracellular)
   Genes: CHLRE_02g107450v5 [CHLREDRAFT_133924] or CHLRE_03g203850v5 [CHLREDRAFT_196910]

3. 3'-Phospho-5'-adenylyl sulfate 3'-phosphohydrolase (MNXR966_i), EC 3.1.3.7
   H2O + 3'-phosphoadenosine-5'-phosphosulfate <=> adenosine 5'-phosphosulfate + phosphate  (intracellular)
   Genes: CHLRE_01g030250v5 [CHLREDRAFT_146533] or CHLRE_16g677500v5 [CHLREDRAFT_184419]

4. ADP:sulfate adenylyltransferase (MNXR4859_i), EC 2.7.7.5
   H(+) + sulfate + ADP <=> adenosine 5'-phosphosulfate + phosphate  (intracellular)
   Genes: CHLRE_02g107450v5 [CHLREDRAFT_133924] or CHLRE_03g203850v5 [CHLREDRAFT_196910]

5. Adenylylsulfate sulfohydrolase (MNXR5457_i), EC 3.6.2.1
   H2O + adenosine 5'-phosphosulfate <=> 2 H(+) + AMP + sulfate  (intracellular)
   Genes: CHLRE_02g107450v5 [CHLREDRAFT_133924] or CHLRE_03g203850v5 [CHLREDRAFT_196910]

6. Sulfite:oxygen oxidoreductase (MNXR5501_i), EC 1.8.3.1
   H2O + dioxygen + HSO(3)(-) <=> H(+) + hydrogen peroxide + sulfate  (intracellular)
   Genes: CHLRE_04g217929v5 [CHLREDRAFT_59800]

7. O3-acetyl-L-serine:hydrogen-sulfide 2-amino-2-carboxyethyltransferase (MNXR30965_i), EC 2.5.1.47, 2.5.1.49, 2.5.1.65, 4.2.99.8
   acetate + L-cysteine zwitterion <=> O-acetyl-L-serine zwitterion + hydrogen sulfide  (intracellular)
   Genes: CHLRE_08g367600v5 [CHLREDRAFT_175651] or CHLRE_16g685550v5 [CHLREDRAFT_189320] or CHLRE_16g664250v5 [CHLREDRAFT_196485] or CHLRE_03g172850v5 [CHLREDRAFT_196886]

8. acetyl-CoA:L-serine O-acetyltransferase (MNXR4808_i), EC 2.3.1.30
   CoA + O-acetyl-L-serine zwitterion <=> acetyl-CoA(4-) + L-serine  (intracellular)
   Genes: CHLRE_17g713850v5 [CHLREDRAFT_205984] or CHLRE_10g466750v5 [CHLREDRAFT_205985]

9. O4-succinyl-L-homoserine:hydrogen sulfide S-(3-amino-3-carboxypropyl)transferase (MNXR32404_i), EC 2.5.1.-, 2.5.1.48, 4.2.99.9
   O-succinyl-L-homoserinate(1-) + hydrogen sulfide <=> homocysteine zwitterion + succinate(2-)  (intracellular)
   Genes: CHLRE_03g144627v5 [CHLREDRAFT_24268]

10. Hydrogen-sulfide:ferredoxin oxidoreductase (MNXR56739_i), EC 1.8.7.1
   8 H(+) + 3 reduced ferredoxin + HSO(3)(-) <=> 3 oxidized ferredoxin + 3 H2O + hydrogen sulfide  (intracellular)
   Genes: CHLRE_16g693202v5 [CHLREDRAFT_206154] or CHLRE_03g180300v5 [CHLREDRAFT_188119]

11. hydrogen-sulfide:NADP+ oxidoreductase (MNXR32737_i), EC 1.8.1.2, 1.8.2.2
   3 H2O + 3 NADP(+) + hydrogen sulfide <=> 3 H(+) + 3 NADPH + HSO(3)(-)  (intracellular)
   Genes: CHLRE_03g180300v5 [CHLREDRAFT_188119] or CHLRE_16g693202v5 [CHLREDRAFT_206154]

12. hydrogen-sulfide:acceptor oxidoreductase (MNXR56720_i), EC 1.8.99.1
   3 H2O + hydrogen sulfide + an oxidized electron acceptor <=> 6 H(+) + AH2 + HSO(3)(-)  (intracellular)
   Genes: CHLRE_03g180300v5 [CHLREDRAFT_188119] or CHLRE_16g693202v5 [CHLREDRAFT_206154]

Genes: CHLRE_02g107450v5, CHLRE_03g203850v5, CHLRE_16g677500v5, CHLRE_01g030250v5, CHLRE_03g144627v5, CHLRE_08g367600v5, CHLRE_16g685550v5, CHLRE_16g664250v5, CHLRE_03g172850v5, CHLRE_17g713850v5, CHLRE_10g466750v5, CHLRE_16g693202v5, CHLRE_03g180300v5, CHLRE_04g217929v5